# Motor proteins - Asterias amurensis (Northern Pacific seastar)
KEGG pathway aamu04814
Organism: Asterias amurensis (Northern Pacific seastar) (Eukaryotes > Animals > other Deuterostomes > Echinoderms)
Projected from a reference pathway through KEGG orthologs, so not all of it need apply to this organism.
Only part of this genome's gene assignments is listed here.
Class: Cellular Processes > Cell motility

Genes
  139941087: dynactin 1 [K04648]
  139946858: tubulin alpha-1A chain [K07374]
  139947187: tubulin alpha-1A chain-like [K07374]
  139934488: tubulin beta-4B chain-like [K07375]
  139935469: tubulin beta-4B chain-like [K07375]
  139942537: tubulin beta chain-like [K07375]
  139949640: myosin-IIIb-like isoform X1 [K08834; EC 2.7.11.1]
  139944464: myosin heavy chain 9/10/11/14 [K10352]
  139948772: actin, other eukaryote [K10355]
  139948756: unconventional myosin-Id-like [K10356]
  139936919: myosin V [K10357]
  139946835: myosin VI [K10358]
  139945045: myosin VIIa [K10359]
  139941766: myosin IX [K10360]
  139938437: myosin XVIII [K10362]
  139953886: F-actin-capping protein subunit alpha [K10364]
  139950375: F-actin-capping protein subunit beta [K10365]
  139942139: tropomyosin 1 [K10373]
  139949002: tubulin gamma [K10389]
  139938499: tubulin delta [K10390]
  139949585: tubulin epsilon [K10391]
  139951106: kinesin family member 1 [K10392]
  139935664: kinesin family member 4 [K10395]
  139948604: kinesin family member 5 (plus-end-directed kinesin ATPase) [K10396; EC 5.6.1.3]
  139940395: kinesin family member 11 [K10398]
  139938596: kinesin family member 12 [K10399]
  139935121: kinesin family member 15 [K10400]
  139953595: kinesin family member 18A [K10401]
  139940581: kinesin family member 20 [K10402]
  139938472: kinesin family member 22 [K10403]
  139953961: kinesin family member C1 (minus-end-directed kinesin ATPase) [K10405; EC 5.6.1.4]
  139934709: kinesin family member C2/C3 [K10406]
  139942481: kinesin light chain [K10407]
  139941415: dynein axonemal intermediate chain 1 [K10409]
  139935692: dynein axonemal light chain 1 [K10411]
  139944408: dynein axonemal light chain 4 [K10412]
  139934927: dynein cytoplasmic 1 heavy chain [K10413]
  139935666: dynein cytoplasmic 2 heavy chain [K10414]
  139936979: dynein cytoplasmic 1 intermediate chain [K10415]
  139944494: dynein cytoplasmic 2 light intermediate chain [K10417]
  139940998: dynein light chain LC6, flagellar outer arm-like [K10418]
  139941013: dynein light chain 1, cytoplasmic-like [K10418]
  139934656: dynein light chain roadblock-type [K10419]
  139947543: dynein light chain Tctex-type 1/3 [K10420]
  139948779: dynactin 2 [K10424]
  139942268: dynactin 3 [K10425]
  139953245: dynactin 4 [K10426]
  139944325: dynactin 5 [K10427]
  139937555: dynactin 6 [K10428]
  139943806: dynein axonemal intermediate chain 2 [K11143]
  139953946: troponin T, fast skeletal muscle [K12046]
  139948607: myosin X [K12559]
  139937550: myosin light chain 3, skeletal muscle isoform-like [K12751]
  139952363: myosin regulatory light chain 9 [K12755]
  139940467: myosin regulatory light chain 12 [K12757]
  139945899: protein HOOK3 [K16536]
  139940477: centractin [K16575]
  139944698: actin-related protein 10 [K16576]
  139937147: kinesin family member 23 [K17387]
  139944741: myosin XVI [K17481]
  139950010: kinesin family member 13 [K17914]
  139947919: kinesin family member 14 [K17915]
  139937155: kinesin family member 16B [K17916]
  139947489: kinesin family member 25 [K18627]
  139942820: kinesin family member 3B [K20196]
  139942476: kinesin family member 17 [K20198]
  139943018: kinesin family member 21 [K24185]
  139942890: kinesin family member 27 [K24186]
  139945811: dynein axonemal intermediate chain 3 [K24722]
  139945788: dynein axonemal intermediate chain 4 [K24723]
  139948269: kinesin-associated protein 3 [K25388]
  139937973: myosin XIX [K25838]
  139943784: kinesin family member 19 [K26157]
